# Homologous recombination - Brevundimonas vesicularis
KEGG pathway bvc03440
Organism: Brevundimonas vesicularis (Prokaryotes > Bacteria > Alphaproteobacteria > Brevundimonas)
The steps and any description are KEGG's general ones. This genome's genes are matched to them by orthology.
Class: Genetic Information Processing > Replication and repair

Homologous recombination (HR) is essential for the accurate repair of DNA double-strand breaks (DSBs), potentially lethal lesions. HR takes place in the late S-G2 phase of the cell cycle and involves the generation of a single-stranded region of DNA, followed by strand invasion, formation of a Holliday junction, DNA synthesis using the intact strand as a template, branch migration and resolution. It is investigated that RecA/Rad51 family proteins play a central role. The breast cancer susceptibility protein Brca2 and the RecQ helicase BLM (Bloom syndrome mutated) are tumor suppressors that maintain genome integrity, at least in part, through HR.

Genes:
  recJ (CEP68_16850): single-stranded-DNA-specific exonuclease RecJ [K07462; EC 3.1.-.-]
  CEP68_02755: single-stranded DNA-binding protein [K03111]
  CEP68_10645: DNA replication/repair protein RecF [K03629]
  CEP68_16630: DNA repair protein RecO [K03584]
  CEP68_10390: recombination protein RecR [K06187]
  recA (CEP68_06745): recombinase RecA [K03553]
  CEP68_08620: DNA polymerase I [K02335; EC 2.7.7.7]
  CEP68_11115: Holliday junction branch migration protein RuvA [K03550]
  CEP68_11120: Holliday junction branch migration DNA helicase RuvB [K03551; EC 5.6.2.4]
  CEP68_11110: crossover junction endodeoxyribonuclease RuvC [K01159; EC 3.1.21.10]
  CEP68_16050: ATP-dependent DNA helicase RecG [K03655; EC 5.6.2.4]
  CEP68_00315: DNA polymerase III subunit alpha [K02337; EC 2.7.7.7]
  CEP68_10655: DNA polymerase III subunit beta [K02338; EC 2.7.7.7]
  CEP68_10350: DNA polymerase III subunit gamma/tau [K02343; EC 2.7.7.7]
  CEP68_08510: DNA polymerase III subunit delta [K02340; EC 2.7.7.7]
  CEP68_16035: DNA polymerase III subunit delta' [K02341; EC 2.7.7.7]
  dnaQ (CEP68_08430): DNA polymerase III subunit epsilon [K02342; EC 2.7.7.7]
  CEP68_15275: DNA polymerase III subunit chi [K02339; EC 2.7.7.7]
  CEP68_06030: primosomal protein N' [K04066; EC 5.6.2.4]
